A KEGG organism pathway
Organism: Candidatus Amoebophilus asiaticus (Prokaryotes > Bacteria > Bacteroidota > Amoebophilus)
The steps and any description are KEGG's general ones. This genome's genes are matched to them by orthology.

## Reactions
* L-Aspartate => 4-Phospho-L-aspartate. ATP + L-Aspartate <=> ADP + 4-Phospho-L-aspartate (R00480, EC 2.7.2.4). Catalysed by aspartate kinase: Aasi_0369.
* Pyruvate + L-Aspartate 4-semialdehyde => (2S,4S)-4-Hydroxy-2,3,4,5-tetrahydrodipicolinate. L-Aspartate 4-semialdehyde + Pyruvate <=> (2S,4S)-4-Hydroxy-2,3,4,5-tetrahydrodipicolinate + H2O (R10147, EC 4.3.3.7). Catalysed by 4-hydroxy-tetrahydrodipicolinate synthase: Aasi_1369.
* (2S,4S)-4-Hydroxy-2,3,4,5-tetrahydrodipicolinate => 2,3,4,5-Tetrahydrodipicolinate. 2,3,4,5-Tetrahydrodipicolinate + NAD+ + H2O <=> (2S,4S)-4-Hydroxy-2,3,4,5-tetrahydrodipicolinate + NADH + H+ (R04198, EC 1.17.1.8). Catalysed by 4-hydroxy-tetrahydrodipicolinate reductase: Aasi_0304.
* (2S,4S)-4-Hydroxy-2,3,4,5-tetrahydrodipicolinate => 2,3,4,5-Tetrahydrodipicolinate. 2,3,4,5-Tetrahydrodipicolinate + NADP+ + H2O <=> (2S,4S)-4-Hydroxy-2,3,4,5-tetrahydrodipicolinate + NADPH + H+ (R04199, EC 1.17.1.8). Catalysed by 4-hydroxy-tetrahydrodipicolinate reductase: Aasi_0304.

## Other genes on the map
* Aasi_0424: hypothetical protein [K00133; EC 1.2.1.11]

The pathway described above: Monobactam biosynthesis - Candidatus Amoebophilus asiaticus
KEGG pathway aas00261
Class: Metabolism > Biosynthesis of other secondary metabolites
